L-lysine degradation via saccharopine pathway in Psychrobacter urativorans

Class: Amino-acid degradation. Proteins placed by automatic annotation (unreviewed entries).

Sub-pathway: glutaryl-CoA from L-lysine
Step 6 of 6: dihydrolipoyllysine-residue succinyltransferase (EC 2.3.1.61). Genes: AOC03_06970 (A0A0M4TCV1)
  N(6)-[(R)-dihydrolipoyl]-L-lysyl-[protein] + succinyl-CoA = N(6)-[(R)-S(8)-succinyldihydrolipoyl]-L-lysyl-[protein] + CoA [RHEA:15213]
